D-glucosaminate degradation in Paragemmobacter aquarius
Subsystem of Gemmobacter-aquarius (paromita98/RECONSTRUCTION-OF-GENOME-SCALE-METABOLIC-MODEL), a genome-scale metabolic model of Paragemmobacter aquarius. It holds 3 reactions and 2 genes.

reaction | equation | compartment | EC | gene rule | PMID
2-dehydro-3-deoxy-D-galactonate-6-phosphate D-glyceraldehyde-3-phosphate-lyase (pyruvate-forming) | 2-Dehydro-3-deoxy-D-galactonate 6-phosphate ⇌ Pyruvate + Glyceraldehyde3-phosphate | cytosol | 4.1.2.55, 4.1.2.14 | NZ_CP028918_1_1932416_1933021 | -
2-dehydro-3-deoxy-D-gluconate-6-phosphate D-glyceraldehyde-3-phosphate-lyase | 2-Keto-3-deoxy-6-phosphogluconate ⇌ Pyruvate + Glyceraldehyde3-phosphate | cytosol | 4.1.2.55, 4.1.2.14 | NZ_CP028918_1_1932416_1933021 | -
D-4-Hydroxy-2-oxoglutarate glyoxylate-lyase | (2R)-2-hydroxy-4-oxopentanedioate ⇌ Pyruvate + Glyoxalate | cytosol | 4.1.1.112, 4.1.1.3, 7.2.4.2 | NZ_CP028918_1_889833_886393 | -